One subsystem of EMBL GEMs Oceanobacillus oncorhynchi Oc5, a genome-scale metabolic model of Oceanobacillus oncorhynchi Oc5: 3 reactions and 3 genes.
The model file names no subsystems; reactions are grouped by the subsystem or pathway that their identifiers have in BiGG, VMH, KEGG or MetaCyc, so a group may be only a fragment of its pathway.

reaction | equation | compartment | EC | gene rule | PMID
Acetyl-CoA synthase (propionate) | ATP + CoA + Propionate (n-C3:0) → AMP + Propanoyl-CoA + Diphosphate | cytosol | 6.2.1.17 | WP_042528606.1 | -
Propionyl-CoA carboxylase | ATP + Bicarbonate + Propanoyl-CoA → ADP + H+ + (S)-Methylmalonyl-CoA + Phosphate | cytosol | 6.4.1.3 | WP_042536216.1 | -
(S)-Methylmalonate semialdehyde:NAD+ oxidoreductase (CoA-propanoylating) | CoA + NAD+ + (S)-Methylmalonate semialdehyde → CO2 + NADH + Propanoyl-CoA | cytosol | 1.2.1.27 | WP_042531289.1 | -

Subsystem: Propanoate metabolism